Naphthalene degradation in Sphingobium sp. SYK-6
Subsystem of KBase model GCF_000283515.1, a genome-scale metabolic model of Sphingobium sp. SYK-6. It holds 3 reactions and 2 genes.
The model file names no subsystems; reactions are grouped by the subsystem or pathway that their identifiers have in BiGG, VMH, KEGG or MetaCyc, so a group may be only a fragment of its pathway.

1. salicylate,NADH:oxygen oxidoreductase (1-hydroxylating,decarboxylating) (rxn04724_c0), EC 1.14.13.1
   NADH + O2 + 2 H+ + 3-Methylsalicylate => H2O + NAD + CO2 + 3-Methylcatechol  (cytosol)
   Genes: SLG_RS14160 and SLG_RS05520

2. salicylate,NADH:oxygen oxidoreductase (1-hydroxylating,decarboxylating) (rxn04748_c0), EC 1.14.13.1
   NADH + O2 + 2 H+ + m-Cresotic acid => H2O + NAD + CO2 + 4-Methylcatechol  (cytosol)
   Genes: SLG_RS14160 and SLG_RS05520

3. salicylate,NADH:oxygen oxidoreductase (1-hydroxylating,decarboxylating) (rxn04745_c0), EC 1.14.13.1
   NADH + O2 + 2 H+ + 4-Hydroxymethylsalicylate => H2O + NAD + CO2 + 4-Hydroxymethylcatechol  (cytosol)
   Genes: SLG_RS14160 and SLG_RS05520